Organism: Shewanella bicestrii. Proteins placed by automatic annotation (unreviewed entries).

Sub-pathway: spermidine from putrescine
Step 1 of 1: spermidine synthase (EC 2.5.1.16). Genes: speE (CF168_16630, A0A220UR27)
  S-adenosyl 3-(methylsulfanyl)propylamine + putrescine = S-methyl-5'-thioadenosine + spermidine + H(+) [RHEA:12721]

Pathway: spermidine biosynthesis (amine and polyamine biosynthesis) in Shewanella bicestrii.
